MapMan bin: Protein modification > glycosylation > O-linked glycosylation
Species: Saccharum spontaneum
Database: MapMan bin assignment (PLAZA 5.0)
Identifier: 18.1.2
Parent bin: Protein modification > glycosylation
Child terms with annotated genes: Protein modification > glycosylation > O-linked glycosylation > hydroxyproline O-linked glycosylation (41); Protein modification > glycosylation > O-linked glycosylation > serine/threonine O-linked glycosylation (16)

Protein modification > glycosylation > O-linked glycosylation > hydroxyproline O-linked glycosylation (41):
Sspon.06G0006940-2B Sspon.01G0022590-3D Sspon.01G0030450-1A Sspon.03G0016780-1T Sspon.02G0032800-1B Sspon.06G0006940-4D Sspon.06G0006940-1A Sspon.08G0022990-2D Sspon.01G0022590-2C Sspon.06G0012000-3C Sspon.02G0022810-2D Sspon.02G0022810-1A Sspon.07G0008940-4D Sspon.01G0030450-1P Sspon.02G0031370-3D Sspon.02G0041510-3D Sspon.07G0008940-3C Sspon.01G0040730-1B Sspon.01G0044250-3D Sspon.02G0041510-1B Sspon.01G0040730-2D Sspon.02G0041510-2C Sspon.01G0030450-2P Sspon.01G0030450-3D Sspon.01G0030450-2B
Sspon.06G0006940-3C Sspon.02G0022810-1P Sspon.07G0008940-1A Sspon.02G0031370-1A Sspon.08G0022990-1B Sspon.03G0016780-1A Sspon.02G0031370-2B Sspon.06G0012000-1A Sspon.01G0044250-1B Sspon.02G0032800-2C Sspon.02G0032800-3D Sspon.01G0022590-1A Sspon.06G0012000-2B Sspon.07G0008940-2B Sspon.03G0016780-2D Sspon.02G0022810-2P

Protein modification > glycosylation > O-linked glycosylation > serine/threonine O-linked glycosylation (16):
Sspon.03G0028300-1B Sspon.03G0028300-2C Sspon.03G0039370-1C Sspon.04G0012190-1A Sspon.04G0012190-1T Sspon.04G0012190-2B Sspon.04G0012190-3C Sspon.04G0012190-4D Sspon.04G0017460-2B Sspon.04G0017460-4D Sspon.04G0028670-1B Sspon.06G0004370-1A Sspon.06G0004370-1P Sspon.06G0004370-2B Sspon.06G0004370-3C Sspon.06G0004370-4D
